# Folate transport and metabolism - Sulfolobus acidocaldarius SUSAZ
KEGG pathway sacs04981
Organism: Sulfolobus acidocaldarius SUSAZ (Prokaryotes > Archaea > Thermoproteota > Sulfolobus)
Derived from the reference map by orthology, which does not show that the pathway is active here.
Class: Organismal Systems > Digestive system

Genes
- SUSAZ_02280: 5-formyltetrahydrofolate cyclo-ligase [K01934; EC 6.3.3.2]
- SUSAZ_06495: serine hydroxymethyltransferase [K00600; EC 2.1.2.1]
